Glutathione metabolism in Debaryomyces fabryi

Class: Sulfur metabolism. Proteins placed by automatic annotation (unreviewed entries).

Member: glutathione gamma-glutamate hydrolase (EC 3.4.19.13); gamma-glutamyltransferase (EC 2.3.2.2). Genes: AC631_04841 (A0A0V1PT14)
  an S-substituted glutathione + H2O = an S-substituted L-cysteinylglycine + L-glutamate [RHEA:59468]
  an N-terminal (5-L-glutamyl)-[peptide] + an alpha-amino acid = 5-L-glutamyl amino acid + an N-terminal L-alpha-aminoacyl-[peptide] [RHEA:23904]
  glutathione + H2O = L-cysteinylglycine + L-glutamate [RHEA:28807]
